Organism: Lactuca sativa
Source: MapMan bin assignment (PLAZA 5.0)

Genes assigned to this bin (1):
- Lsat_1_v5_gn_6_37480

MapMan bin: Protein biosynthesis > translation initiation > mRNA loading > RNA-cap-binding factor (4EHP)
Identifier: 17.4.2.6
Parent bin: Protein biosynthesis > translation initiation > mRNA loading
